# Arginine and proline metabolism - Caballeronia insecticola
KEGG pathway buo00330
Organism: Caballeronia insecticola (Prokaryotes > Bacteria > Betaproteobacteria > Caballeronia)
Genes are placed on KEGG's reference pathway by orthology. The organism may not use every step.
Class: Metabolism > Amino acid metabolism

Arginine succinyltransferase pathway, arginine => glutamate (module M00879, complete in this genome):
(1) L-Arginine => N2-Succinyl-L-arginine. Succinyl-CoA + L-Arginine <=> CoA + N2-Succinyl-L-arginine (R00832, EC 2.3.1.109). Catalysed by arginine N-succinyltransferase: BRPE64_ACDS10850, astA (BRPE64_ACDS10860).
(2) N2-Succinyl-L-arginine => N2-Succinyl-L-ornithine. N2-Succinyl-L-arginine + 2 H2O <=> N2-Succinyl-L-ornithine + CO2 + 2 Ammonia (R04189, EC 3.5.3.23). Catalysed by succinylarginine dihydrolase: astB (BRPE64_ACDS10880).
(3) N2-Succinyl-L-ornithine => N-Succinyl-L-glutamate 5-semialdehyde. N2-Succinyl-L-ornithine + 2-Oxoglutarate <=> N-Succinyl-L-glutamate 5-semialdehyde + L-Glutamate (R04217, EC 2.6.1.81). Catalysed by succinylornithine aminotransferase: argD (BRPE64_ACDS10840).
(4) N-Succinyl-L-glutamate 5-semialdehyde => N-Succinyl-L-glutamate. N-Succinyl-L-glutamate 5-semialdehyde + NAD+ + H2O <=> N-Succinyl-L-glutamate + NADH + H+ (R05049, EC 1.2.1.71). Catalysed by succinylglutamic semialdehyde dehydrogenase: astD (BRPE64_ACDS10870).
(5) N-Succinyl-L-glutamate => L-Glutamate. N-Succinyl-L-glutamate + H2O <=> L-Glutamate + Succinate (R00411, EC 3.5.1.96). Catalysed by succinylglutamate desuccinylase: astE (BRPE64_ACDS10890).

Proline biosynthesis, glutamate => proline (module M00015, complete in this genome):
(1) L-Glutamate => L-Glutamyl 5-phosphate. ATP + L-Glutamate <=> ADP + L-Glutamyl 5-phosphate (R00239, EC 2.7.2.11). Catalysed by glutamate 5-kinase: proB (BRPE64_ACDS23930).
(2) L-Glutamyl 5-phosphate => L-Glutamate 5-semialdehyde. L-Glutamate 5-semialdehyde + Orthophosphate + NADP+ <=> L-Glutamyl 5-phosphate + NADPH + H+ (R03313, EC 1.2.1.41). Catalysed by glutamate-5-semialdehyde dehydrogenase: proA (BRPE64_ACDS23180).
(3) L-Glutamate 5-semialdehyde <=> (S)-1-Pyrroline-5-carboxylate. L-Glutamate 5-semialdehyde <=> (S)-1-Pyrroline-5-carboxylate + H2O (R03314). Non-enzymatic.
(4) (S)-1-Pyrroline-5-carboxylate <=> L-Proline. L-Proline + NADP+ <=> (S)-1-Pyrroline-5-carboxylate + NADPH + H+ (R01251, EC 1.5.1.2). Catalysed by pyrroline-5-carboxylate reductase: proC (BRPE64_ACDS03820).

Proline degradation, proline => glutamate (module M00970, complete in this genome):
(1) L-Proline => (S)-1-Pyrroline-5-carboxylate. L-Proline + Quinone <=> (S)-1-Pyrroline-5-carboxylate + Hydroquinone (R01253, EC 1.5.5.2). Catalysed by RHH-type transcriptional regulator, proline utilization regulon repressor / proline dehydrogenase / delta 1-pyrroline-5-carboxylate dehydrogenase: putA (BRPE64_ACDS27510).
(2) (S)-1-Pyrroline-5-carboxylate <=> L-Glutamate 5-semialdehyde. L-Glutamate 5-semialdehyde <=> (S)-1-Pyrroline-5-carboxylate + H2O (R03314). Non-enzymatic.
(3) L-Glutamate 5-semialdehyde => L-Glutamate. L-Glutamate 5-semialdehyde + NADP+ + H2O <=> L-Glutamate + NADPH + H+ (R13148, EC 1.2.1.88). Catalysed by RHH-type transcriptional regulator, proline utilization regulon repressor / proline dehydrogenase / delta 1-pyrroline-5-carboxylate dehydrogenase: putA.

Further reactions:
- L-Arginine => Agmatine. L-Arginine <=> Agmatine + CO2 (R00566, EC 4.1.1.19). Catalysed by arginine decarboxylase: BRPE64_ACDS06770.
- N4-Acetylaminobutanal => 4-Acetamidobutanoate. N4-Acetylaminobutanal + NAD+ + H2O <=> 4-Acetamidobutanoate + NADH + H+ (R05050, EC 1.2.1.3). Catalysed by aldehyde dehydrogenase (NAD+): BRPE64_ACDS21080, BRPE64_BCDS02370, BRPE64_BCDS07470, BRPE64_CCDS00220, BRPE64_CCDS06450, BRPE64_CCDS07480, BRPE64_DCDS05660, BRPE64_DCDS06590.
- (S)-1-Pyrroline-5-carboxylate <=> L-Proline. L-Proline + NAD+ <=> (S)-1-Pyrroline-5-carboxylate + NADH + H+ (R01248, EC 1.5.1.2). Catalysed by pyrroline-5-carboxylate reductase: proC.
- 4-Guanidinobutanamide => 4-Guanidinobutanoate. 4-Guanidinobutanamide + H2O <=> 4-Guanidinobutanoate + Ammonia (R03180, EC 3.5.1.4). Catalysed by amidase: BRPE64_CCDS07440, BRPE64_DCDS03760, BRPE64_ECDS01550.
- 4-Guanidinobutanoate <=> 4-Aminobutanoate. 4-Guanidinobutanoate + H2O <=> 4-Aminobutanoate + Urea (R01990, EC 3.5.3.7). Catalysed by guanidinobutyrase: BRPE64_ACDS06980, BRPE64_CCDS05640.
- Octopine => L-Arginine. Octopine + H2O + Acceptor <=> L-Arginine + Pyruvate + Reduced acceptor (R12707). Catalysed by octopine oxidase subunit A: BRPE64_CCDS06580; octopine oxidase subunit B: BRPE64_CCDS06560.
- 4-Aminobutyraldehyde => 4-Aminobutanoate. 4-Aminobutyraldehyde + NADP+ + H2O <=> 4-Aminobutanoate + NADPH + H+ (R01986, EC 1.2.1.3). Catalysed by aldehyde dehydrogenase (NAD+): BRPE64_ACDS21080, BRPE64_BCDS02370, BRPE64_BCDS07470, BRPE64_CCDS00220, BRPE64_CCDS06450, BRPE64_CCDS07480, BRPE64_DCDS05660, BRPE64_DCDS06590.
- 4-Aminobutyraldehyde => 4-Aminobutanoate. 4-Aminobutyraldehyde + NAD+ + H2O <=> 4-Aminobutanoate + NADH + H+ (R02549, EC 1.2.1.3). Catalysed by aldehyde dehydrogenase (NAD+): BRPE64_ACDS21080, BRPE64_BCDS02370, BRPE64_BCDS07470, BRPE64_CCDS00220, BRPE64_CCDS06450, BRPE64_CCDS07480, BRPE64_DCDS05660, BRPE64_DCDS06590.
- Putrescine => 4-Aminobutyraldehyde. Putrescine + Pyruvate <=> 4-Aminobutyraldehyde + L-Alanine (R08714, EC 2.6.1.113). Catalysed by putrescine---pyruvate transaminase: BRPE64_BCDS10620.
- Creatinine => N-Methylhydantoin. Creatinine + H2O <=> N-Methylhydantoin + Ammonia (R02922, EC 3.5.4.21). Catalysed by cytosine/creatinine deaminase: codA (BRPE64_ACDS10140).
- L-Glutamate 5-semialdehyde => L-Glutamate. L-Glutamate 5-semialdehyde + NAD+ + H2O <=> L-Glutamate + NADH + H+ (R00245, EC 1.2.1.88). Catalysed by RHH-type transcriptional regulator, proline utilization regulon repressor / proline dehydrogenase / delta 1-pyrroline-5-carboxylate dehydrogenase: putA.
- (S)-1-Pyrroline-5-carboxylate => L-Glutamate. (S)-1-Pyrroline-5-carboxylate + NAD+ + 2 H2O <=> L-Glutamate + NADH + H+ (R00707, EC 1.2.1.88). Catalysed by RHH-type transcriptional regulator, proline utilization regulon repressor / proline dehydrogenase / delta 1-pyrroline-5-carboxylate dehydrogenase: putA.
- L-1-Pyrroline-3-hydroxy-5-carboxylate => Hydroxyproline. Hydroxyproline + NAD+ <=> L-1-Pyrroline-3-hydroxy-5-carboxylate + NADH + H+ (R03291, EC 1.5.1.2). Catalysed by pyrroline-5-carboxylate reductase: proC.
- L-1-Pyrroline-3-hydroxy-5-carboxylate => Hydroxyproline. Hydroxyproline + NADP+ <=> L-1-Pyrroline-3-hydroxy-5-carboxylate + NADPH + H+ (R03293, EC 1.5.1.2). Catalysed by pyrroline-5-carboxylate reductase: proC.
- L-4-Hydroxyglutamate semialdehyde => L-erythro-4-Hydroxyglutamate. L-erythro-4-Hydroxyglutamate + NADH + H+ <=> L-4-Hydroxyglutamate semialdehyde + NAD+ + H2O (R05051, EC 1.2.1.88). Catalysed by RHH-type transcriptional regulator, proline utilization regulon repressor / proline dehydrogenase / delta 1-pyrroline-5-carboxylate dehydrogenase: putA.
- L-erythro-4-Hydroxyglutamate => (4R)-4-Hydroxy-2-oxoglutarate. D-Aspartate + (4R)-4-Hydroxy-2-oxoglutarate <=> Oxaloacetate + L-erythro-4-Hydroxyglutamate (R05053, EC 2.6.1.21). Catalysed by D-alanine transaminase: BRPE64_ACDS01720.
- L-1-Pyrroline-3-hydroxy-5-carboxylate => L-erythro-4-Hydroxyglutamate. L-1-Pyrroline-3-hydroxy-5-carboxylate + NAD+ + 2 H2O <=> L-erythro-4-Hydroxyglutamate + NADH + H+ (R04444, EC 1.2.1.88). Catalysed by RHH-type transcriptional regulator, proline utilization regulon repressor / proline dehydrogenase / delta 1-pyrroline-5-carboxylate dehydrogenase: putA.
- L-1-Pyrroline-3-hydroxy-5-carboxylate => L-erythro-4-Hydroxyglutamate. L-1-Pyrroline-3-hydroxy-5-carboxylate + NADP+ + 2 H2O <=> L-erythro-4-Hydroxyglutamate + NADPH + H+ (R04445, EC 1.2.1.88). Catalysed by RHH-type transcriptional regulator, proline utilization regulon repressor / proline dehydrogenase / delta 1-pyrroline-5-carboxylate dehydrogenase: putA.
- L-Proline <=> D-Proline (R01255, EC 5.1.1.4). Catalysed by proline racemase: BRPE64_CCDS07940.
- 1-Pyrroline-2-carboxylate => L-Proline. L-Proline + NAD+ <=> 1-Pyrroline-2-carboxylate + NADH + H+ (R01246, EC 1.5.1.1). Catalysed by 1-piperideine-2-carboxylate/1-pyrroline-2-carboxylate reductase [NAD(P)H]: BRPE64_BCDS09290.
- 1-Pyrroline-2-carboxylate => L-Proline. L-Proline + NADP+ <=> 1-Pyrroline-2-carboxylate + NADPH + H+ (R01249, EC 1.5.1.1). Catalysed by 1-piperideine-2-carboxylate/1-pyrroline-2-carboxylate reductase [NAD(P)H]: BRPE64_BCDS09290.
- Peptide => L-Proline. Peptide + H2O <=> L-Proline + Peptide (R00135, EC 3.4.11.5). Catalysed by proline iminopeptidase: BRPE64_BCDS03720.

Modules complete in this genome:
- Proline biosynthesis, glutamate => proline (M00015)
- Arginine succinyltransferase pathway, arginine => glutamate (M00879)
- Proline degradation, proline => glutamate (M00970)
